Porphyrin metabolism - Leuconostoc suionicum
KEGG pathway lsu00860
Organism: Leuconostoc suionicum (Prokaryotes > Bacteria > Bacilli > Leuconostoc)
Projected from a reference pathway through KEGG orthologs, so not all of it need apply to this organism.
Class: Metabolism > Metabolism of cofactors and vitamins

## Reactions
  Uroporphyrinogen III => Coproporphyrinogen III. Uroporphyrinogen III <=> Coproporphyrinogen III + 4 CO2 (R03197, EC 4.1.1.37). Catalysed by uroporphyrinogen decarboxylase: A6B45_00565.
  Protoporphyrin => Heme. Protoporphyrin + Fe2+ <=> Heme + 2 H+ (R00310, EC 4.98.1.1). Catalysed by protoporphyrin/coproporphyrin ferrochelatase: A6B45_01995.
  Coproporphyrin III => Fe-coproporphyrin III. Fe-coproporphyrin III + 2 H+ <=> Coproporphyrin III + Fe2+ (R11329, EC 4.99.1.9). Catalysed by protoporphyrin/coproporphyrin ferrochelatase: A6B45_01995.
  Uroporphyrinogen I => Coproporphyrinogen I. Uroporphyrinogen I <=> Coproporphyrinogen I + 4 CO2 (R04972, EC 4.1.1.37). Catalysed by uroporphyrinogen decarboxylase: A6B45_00565.
